Organism: Nicotiana sylvestris
Source: PlantRegMap

Genes with the motif in their promoter (143):
LOC104241989, LOC104233013, LOC104241297, LOC104224536, LOC104231524, LOC104243846, LOC104222020, LOC104231810, LOC104216768, LOC104237372, LOC104227600, LOC104211835, LOC104238817, LOC104249902, LOC104218212, LOC104219330, LOC104237361, LOC104246347, LOC104245717, LOC104244770, LOC104214921, LOC104247422, LOC104249984, LOC104223727, LOC104244393,
LOC104227657, LOC104249514, LOC104238337, LOC104218033, LOC104219326, LOC104231099, LOC104220326, LOC104224135, LOC104223528, LOC104217984, LOC104241696, TRNAD-GUC, LOC104215591, LOC104228004, LOC104242187, LOC104247984, LOC104222414, LOC104232777, LOC104245143, LOC104222399, LOC104249935, LOC104227760, LOC104234144, LOC104240312, LOC104237793,
LOC104243549, LOC104210012, LOC104234280, LOC104213371, LOC104238378, LOC104246556, LOC104211691, LOC104235610, LOC104225799, LOC104213478, LOC104210368, LOC104226031, LOC104237933, LOC104239801, LOC104233499, LOC104222008, LOC104218255, LOC104236469, LOC104213920, LOC104230052, LOC104229875, LOC104229416, LOC104212537, LOC104235041, LOC104224075,
LOC104225934, LOC104247026, LOC104233163, LOC104240124, LOC104214917, LOC104235261, LOC104212732, LOC104210719, LOC104242350, LOC104241819, LOC104246836, LOC104220817, LOC104237367, LOC104249319, LOC104224445, LOC104239920, LOC104233229, LOC104244140, LOC104233578, LOC104226042, LOC104214155, LOC104220040, LOC104230383, LOC104220428, LOC104223739,
LOC104218638, LOC104246120, LOC104243152, LOC104230938, LOC104239788, LOC104213762, LOC104242723, LOC104244170, LOC104232870, LOC104231535, LOC104227521, LOC104237779, LOC104229834, LOC104224207, LOC104229131, LOC104223883, LOC104224181, LOC104244968, LOC104238717, LOC104224930, LOC104210264, LOC104238242, LOC104248042, LOC104230262, LOC104217312,
LOC104226707, LOC104238791, LOC104214933, LOC104221798, LOC104234339, LOC104235288, LOC104230519, LOC104218340, LOC104219149, LOC104241097, LOC104228302, LOC104229732, LOC104235531, LOC104247691, LOC104247593, LOC104216250, LOC104214206, TRNAT-UGU

Regulon: LOC104227346 targets
